One subsystem of EMBL GEMs Asticcacaulis taihuensis CGMCC 1 3431, a genome-scale metabolic model of Asticcacaulis taihuensis CGMCC 1 3431: 11 reactions and 9 genes.
The model file names no subsystems; reactions are grouped by the subsystem or pathway that their identifiers have in BiGG, VMH, KEGG or MetaCyc, so a group may be only a fragment of its pathway.

- D-Arabinose 5-phosphate + H2O + Phosphoenolpyruvate => 3-Deoxy-D-manno-octulosonate 8-phosphate + Phosphate in the cytosol. 3-deoxy -D-manno-octulosonic -acid 8-phosphate synthase (EC 2.5.1.55), encoded by WP_090649724.1.
- H2O + 3-Deoxy-D-manno-octulosonate 8-phosphate => 3-Deoxy-D-manno-2-octulosonate + Phosphate in the cytosol. 3-deoxy-manno-octulosonate-8-phosphatase (EC 3.1.3.45), no gene assigned.
- CTP + 3-Deoxy-D-manno-2-octulosonate => CMP-3-deoxy-D-manno-octulosonate + Diphosphate in the cytosol. 3-deoxy-manno-octulosonate cytidylyltransferase (EC 2.7.7.38), encoded by WP_090649282.1.
- CMP-3-deoxy-D-manno-octulosonate + 2,3,2'3'-Tetrakis(beta-hydroxymyristoyl)-D-glucosaminyl-1,6-beta-D-glucosamine 1,4'-bisphosphate => CMP + H+ + KDO-lipid IV(A) in the cytosol. 3-deoxy-D-manno-octulosonic acid transferase (EC 2.4.99.12), encoded by WP_090647654.1.
- CMP-3-deoxy-D-manno-octulosonate + KDO-lipid IV(A) => CMP + H+ + KDO(2)-lipid IV(A) in the cytosol. 3-deoxy-D-manno-octulosonic acid transferase (EC 2.4.99.13), encoded by WP_090647654.1.
- (R)-3-Hydroxytetradecanoyl-[acyl-carrier protein] + UDP-N-acetyl-D-glucosamine <=> Acyl carrier protein + UDP-3-O-(3-hydroxytetradecanoyl)-N-acetylglucosamine in the cytosol. UDP-N-acetylglucosamine acyltransferase (EC 2.3.1.129), encoded by WP_090643254.1 or (WP_090642836.1 and WP_090643254.1).
- H2O + UDP-3-O-(3-hydroxytetradecanoyl)-N-acetylglucosamine => Acetate + UDP-3-O-(3-hydroxytetradecanoyl)-D-glucosamine in the cytosol. UDP-3-O-acetylglucosamine deacetylase (EC 3.5.1.108), encoded by WP_090646221.1.
- (R)-3-Hydroxytetradecanoyl-[acyl-carrier protein] + UDP-3-O-(3-hydroxytetradecanoyl)-D-glucosamine => Acyl carrier protein + H+ + UDP-2,3-bis(3-hydroxytetradecanoyl)glucosamine in the cytosol. UDP-3-O-(3-hydroxymyristoyl)glucosamine acyltransferase (EC 2.3.1.191), encoded by WP_090643259.1.
- 2,3-Bis(3-hydroxytetradecanoyl)-beta-D-glucosaminyl 1-phosphate + UDP-2,3-bis(3-hydroxytetradecanoyl)glucosamine => H+ + Lipid A Disaccharide + UDP in the cytosol. Lipid A disaccaride synthase (EC 2.4.1.182), encoded by WP_090643250.1.
- ATP + Lipid A Disaccharide => ADP + H+ + 2,3,2'3'-Tetrakis(beta-hydroxymyristoyl)-D-glucosaminyl-1,6-beta-D-glucosamine 1,4'-bisphosphate in the cytosol. Tetraacyldisaccharide 4'kinase (EC 2.7.1.130), encoded by WP_090647652.1.
- H2O + UDP-2,3-bis(3-hydroxytetradecanoyl)glucosamine => 2 H+ + 2,3-Bis(3-hydroxytetradecanoyl)-beta-D-glucosaminyl 1-phosphate + UMP in the cytosol. UDP-sugar hydrolase (EC 3.6.1.54), no gene assigned.

Subsystem: Lipopolysaccharide Biosynthesis / Recycling